Amino acid metabolism > biosynthesis > shikimate family > tryptophan > anthranilate synthase heterodimer > subunit beta
Chlamydomonas reinhardtii, MapMan bin assignment (PLAZA 5.0)

Identifier: 4.1.5.3.1.2
Parent bin: Amino acid metabolism > biosynthesis > shikimate family > tryptophan > anthranilate synthase heterodimer

Genes assigned to this bin (1):
- CHLRE_14g620300v5 (uncharacterized protein)
